Organism: Marinobacter fuscus. Proteins placed by automatic annotation (unreviewed entries).

Sub-pathway: UDP-N-acetyl-alpha-D-glucosamine from N-acetyl-alpha-D-glucosamine 1-phosphate
Step 1 of 1: UDP-N-acetylglucosamine diphosphorylase (EC 2.7.7.23); glucosamine-1-phosphate N-acetyltransferase (EC 2.3.1.157). Genes: glmU (C7H09_03040, A0A2T1KV44)
  N-acetyl-alpha-D-glucosamine 1-phosphate + UTP + H(+) = UDP-N-acetyl-alpha-D-glucosamine + diphosphate [RHEA:13509]
  alpha-D-glucosamine 1-phosphate + acetyl-CoA = N-acetyl-alpha-D-glucosamine 1-phosphate + CoA + H(+) [RHEA:13725]

Pathway: UDP-N-acetyl-alpha-D-glucosamine biosynthesis (nucleotide-sugar biosynthesis) in Marinobacter fuscus.
